Organism: Allostigmatella aurantiaca DW4/3-1. Proteins placed by automatic annotation (unreviewed entries).

Member: dTDP-4-dehydrorhamnose 3,5-epimerase (EC 5.1.3.13). Genes: rfbC (STAUR_3552, Q094Y0)
  dTDP-4-dehydro-6-deoxy-alpha-D-glucose = dTDP-4-dehydro-beta-L-rhamnose [RHEA:16969]
Member: dTDP-4-dehydrorhamnose reductase (EC 1.1.1.133). Genes: rmlD (STAUR_0829, Q08MQ6), STAUR_3550 (Q094Y2)
  dTDP-beta-L-rhamnose + NADP(+) = dTDP-4-dehydro-beta-L-rhamnose + NADPH + H(+) [RHEA:21796]

Pathway: dTDP-L-rhamnose biosynthesis (carbohydrate biosynthesis) in Allostigmatella aurantiaca DW4/3-1.
